Organism: Brenneria roseae subsp. americana. Proteins placed by automatic annotation (unreviewed entries).

Sub-pathway: L-tryptophan from chorismate
Step 1 of 5: anthranilate synthase (EC 4.1.3.27). Genes: B4923_08965 (A0A2U1TTD0)
  chorismate + L-glutamine = anthranilate + pyruvate + L-glutamate + H(+) [RHEA:21732]
Step 2 of 5: anthranilate phosphoribosyltransferase (EC 2.4.2.18). Genes: trpD (B4923_08955, A0A2U1TTD9)
  N-(5-phospho-beta-D-ribosyl)anthranilate + diphosphate = 5-phospho-alpha-D-ribose 1-diphosphate + anthranilate [RHEA:11768]
Step 4 of 5: indole-3-glycerol-phosphate synthase (EC 4.1.1.48); phosphoribosylanthranilate isomerase (EC 5.3.1.24). Genes: trpF (B4923_08950, A0A2U1TTC6)
  1-(2-carboxyphenylamino)-1-deoxy-D-ribulose 5-phosphate + H(+) = (1S,2R)-1-C-(indol-3-yl)glycerol 3-phosphate + CO2 + H2O [RHEA:23476]
  N-(5-phospho-beta-D-ribosyl)anthranilate = 1-(2-carboxyphenylamino)-1-deoxy-D-ribulose 5-phosphate [RHEA:21540]
Step 5 of 5: tryptophan synthase (EC 4.2.1.20). Genes: trpA (B4923_08940, A0A2U1TTB9), trpB (B4923_08945, A0A2U1TTC5)
  (1S,2R)-1-C-(indol-3-yl)glycerol 3-phosphate + L-serine = D-glyceraldehyde 3-phosphate + L-tryptophan + H2O [RHEA:10532]

Pathway: L-tryptophan biosynthesis (amino-acid biosynthesis) in Brenneria roseae subsp. americana.
